N-acetylmuramate degradation in Fuerstiella marisgermanici

Class: Amino-sugar metabolism. Proteins placed by automatic annotation (unreviewed entries).

Member: N-acetylmuramic acid 6-phosphate etherase (EC 4.2.1.126). Genes: murQ (Fuma_00588, A0A1P8WAE0)
  N-acetyl-D-muramate 6-phosphate + H2O = N-acetyl-D-glucosamine 6-phosphate + (R)-lactate [RHEA:26410]
